Gut microbiome atlas model msp_1840: Histidine metabolism
Organism: unclassified Clostridiales Family XIII. Incertae Sedis (metagenomic species pangenome msp_1840)
11 reactions.
The model file names no subsystems; reactions are grouped by the subsystem or pathway that their identifiers have in BiGG, VMH, KEGG or MetaCyc, so a group may be only a fragment of its pathway.

1. L-Histidine ammonia-lyase, EC 4.3.1.3
   L-Histidine <-> NH3 + Urocanate  (cytosol)

2. 4-imidazolone-5-propanoate amidohydrolase, EC 3.5.2.7
   H2O + 4-Imidazolone-5-propanoate -> N-Formimino-L-glutamate  (cytosol)

3. 5-Formiminotetrahydrofolate:L-glutamate N-formiminotransferase, EC 2.1.2.5
   L-Glutamate + 5-Formiminotetrahydrofolate <-> Tetrahydrofolate + N-Formimino-L-glutamate  (cytosol)

4. 4,5-Dihydro-4-oxo-5-imidazolepropanoate hydro-lyase, EC 4.2.1.49
   4-Imidazolone-5-propanoate -> H2O + Urocanate  (cytosol)

5. L-Histidinol-phosphate phosphohydrolase, EC 3.1.3.15
   H2O + L-histidinol-phosphate -> Phosphate + H+ + L-Histidinol  (cytosol)

6. 5-Amino-2-oxopentanoate:2-oxoglutarate aminotransferase, EC 2.6.1.9
   2-Oxoglutarate + L-histidinol-phosphate <-> L-Glutamate + imidazole acetol-phosphate  (cytosol)

7. N-Formimino-L-glutamate formiminohydrolase, EC 3.5.3.8
   L-Glutamate + Formamide -> H2O + N-Formimino-L-glutamate  (cytosol)

8. D-erythro-1-(Imidazol-4-yl)glycerol 3-phosphate hydro-lyase, EC 4.2.1.19
   D-erythro-imidazol-glycerol-phosphate -> H2O + imidazole acetol-phosphate  (cytosol)

9. Phosphoribosyl-ATP pyrophosphohydrolase, EC 3.6.1.31
   H2O + Phosphoribosyl-ATP -> PPi + Phosphoribosyl-AMP  (cytosol)

10. 1-(5-phospho-D-ribosyl)-AMP 1,6-hydrolase, EC 3.5.4.19
   H2O + Phosphoribosyl-AMP <-> phosphoribosylformiminoaicar-phosphate  (cytosol)

11. Imidazole acetaldehyde:NAD+ oxidoreductase, EC 1.2.1.3
   H2O + NAD + Imidazole acetaldehyde -> NADH + 2 H+ + 4-Imidazoleacetate  (cytosol)